Organism: Salmonella bongori serovar 66:z41:- str. SA19983605. Proteins placed by automatic annotation (unreviewed entries).

Sub-pathway: protein N(6)-(lipoyl)lysine from octanoyl-[acyl-carrier-protein]
Step 1 of 2: lipoyl(octanoyl) transferase (EC 2.3.1.181). Genes: lipB (LFZ56_15515, A0A248KBH0)
  octanoyl-[ACP] + L-lysyl-[protein] = N(6)-octanoyl-L-lysyl-[protein] + holo-[ACP] + H(+) [RHEA:17665]
Step 2 of 2: lipoyl synthase (EC 2.8.1.8). Genes: lipA (LFZ56_15525, A0A248KBC3)
  [[Fe-S] cluster scaffold protein carrying a second [4Fe-4S](2+) cluster] + N(6)-octanoyl-L-lysyl-[protein] + 2 oxidized [2Fe-2S]-[ferredoxin] + 2 S-adenosyl-L-methionine + 4 H(+) = [[Fe-S] cluster scaffold protein] + N(6)-[(R)-dihydrolipoyl]-L-lysyl-[protein] + 4 Fe(3+) + 2 hydrogen sulfide + 2 5'-deoxyadenosine + 2 L-methionine + 2 reduced [2Fe-2S]-[ferredoxin] [RHEA:16585]

Pathway: protein lipoylation via endogenous pathway (protein modification) in Salmonella bongori serovar 66:z41:- str. SA19983605.
